Teichoic acid biosynthesis - Alkaliphilus oremlandii
KEGG pathway aoe00552
Organism: Alkaliphilus oremlandii (Prokaryotes > Bacteria > Clostridia > Alkaliphilus)
Projected from a reference pathway through KEGG orthologs, so not all of it need apply to this organism.
Class: Metabolism > Glycan biosynthesis and metabolism

Teichoic acids (TAs) are a class of cell surface glycopolymers found in the cell wall of Gram-positive bacteria. They are anionic polymers consisting of glycerol phosphate (GroP) or ribitol phosphate (RboP) repeat units linked by phosphodiester bonds. There are two types of teichoic acids: wall teichoic acid (WTA), which is attached to peptidoglycan by a disaccharide linkage unit, and lipoteichoic acid (LTA), which is attached to the plasma membrane by the Glc-DAG anchor. The repat units of both WTA and LTA may further be modified by glycosyl residues and/or D-alanine esters, generating structural variations.

Reactions
- di-trans,poly-cis-Undecaprenyl diphosphate => di-trans,poly-cis-Undecaprenyl phosphate. di-trans,poly-cis-Undecaprenyl diphosphate + H2O <=> di-trans,poly-cis-Undecaprenyl phosphate + Orthophosphate (R05627, EC 3.6.1.27). Catalysed by undecaprenyl-diphosphatase: Clos_0946.
- UDP-N-acetyl-D-glucosamine + di-trans,poly-cis-Undecaprenyl phosphate => N-Acetyl-alpha-D-glucosaminyl-diphospho-ditrans,octacis-undecaprenol. UDP-N-acetyl-D-glucosamine + di-trans,poly-cis-Undecaprenyl phosphate <=> N-Acetyl-alpha-D-glucosaminyl-diphospho-ditrans,octacis-undecaprenol + UMP (R12859, EC 2.7.8.33). Catalysed by UDP-GlcNAc:undecaprenyl-phosphate/decaprenyl-phosphate GlcNAc-1-phosphate transferase: Clos_2570, Clos_1597.
- N-Acetyl-alpha-D-glucosaminyl-diphospho-ditrans,octacis-undecaprenol + UDP-N-acetyl-D-mannosamine => N-Acetyl-beta-D-mannosaminyl-(1->4)-N-acetyl-alpha-D-glucosaminyl-diphospho-ditrans,octacis-undecaprenol. UDP-N-acetyl-D-mannosamine + N-Acetyl-alpha-D-glucosaminyl-diphospho-ditrans,octacis-undecaprenol <=> N-Acetyl-beta-D-mannosaminyl-(1->4)-N-acetyl-alpha-D-glucosaminyl-diphospho-ditrans,octacis-undecaprenol + UDP (R06129, EC 2.4.1.187). Catalysed by N-acetylglucosaminyldiphosphoundecaprenol N-acetyl-beta-D-mannosaminyltransferase: Clos_2269.
- UDP-D-glucose + 1,2-Diacyl-sn-glycerol => beta-Glc-DAG. UDP-D-glucose + 1,2-Diacyl-sn-glycerol <=> UDP + beta-Glc-DAG (R12898, EC 2.4.1.315). Catalysed by processive 1,2-diacylglycerol beta-glucosyltransferase: Clos_0260.
- UDP-D-glucose + beta-Glc-DAG => Glc2-DAG. UDP-D-glucose + beta-Glc-DAG <=> UDP + Glc2-DAG (R12899, EC 2.4.1.315). Catalysed by processive 1,2-diacylglycerol beta-glucosyltransferase: Clos_0260.

Other genes on the map
- Clos_1746: cell envelope-related transcriptional attenuator [K01005; EC 2.7.8.-]
- Clos_2650: cell envelope-related transcriptional attenuator [K01005; EC 2.7.8.-]
